# Bostr.25219s0146 targets

Organism: Boechera stricta
Source: PlantRegMap
Method: promoter motif matches that lie in conserved elements or pass the FunTFBS conservation filter

Targets with a functional binding site (FunTFBS) (47):
Bostr.7867s0878, Bostr.10273s0151, Bostr.26833s0515, Bostr.7867s1429, Bostr.17016s0021, Bostr.26527s0070, Bostr.4485s0013, Bostr.20129s0415, Bostr.10040s0189, Bostr.6251s0034, Bostr.7867s1445, Bostr.30275s0260, Bostr.19424s0626, Bostr.6251s0035, Bostr.13671s0004, Bostr.10089s0003, Bostr.19424s0585, Bostr.18351s0424, Bostr.23794s0319, Bostr.13671s0312, Bostr.7867s1101, Bostr.13158s0300, Bostr.5022s0022, Bostr.2618s0021, Bostr.10273s0472,
Bostr.22157s0156, Bostr.7128s0465, Bostr.7867s0288, Bostr.2021s0011, Bostr.29827s0244, Bostr.30275s0261, Bostr.3148s0012, Bostr.26833s0438, Bostr.20129s0326, Bostr.24513s0062, Bostr.11793s0096, Bostr.7867s1308, Bostr.0568s0180, Bostr.30275s0271, Bostr.12659s0139, Bostr.2618s0020, Bostr.30275s0135, Bostr.25494s0036, Bostr.2570s0201, Bostr.13671s0209, Bostr.25463s0231, Bostr.12659s0140

Targets with a motif in a conserved element (146):
Bostr.0556s0753, Bostr.22252s0167, Bostr.0556s0097, Bostr.29044s0044, Bostr.25219s0493, Bostr.23794s0361, Bostr.20129s0312, Bostr.22157s0179, Bostr.0597s0089, Bostr.18473s0305, Bostr.6864s0270, Bostr.4824s0032, Bostr.19046s0026, Bostr.7867s0290, Bostr.7200s0193, Bostr.7867s1635, Bostr.20129s0516, Bostr.25849s0006, Bostr.25993s0412, Bostr.25219s0166, Bostr.0568s0475, Bostr.5763s0050, Bostr.20129s0286, Bostr.27991s0071, Bostr.7867s0182,
Bostr.26675s0313, Bostr.2983s0192, Bostr.0556s0067, Bostr.30275s0274, Bostr.12659s0315, Bostr.8819s0124, Bostr.25570s0015, Bostr.26833s0659, Bostr.26833s0299, Bostr.4824s0035, Bostr.23794s0856, Bostr.23794s0592, Bostr.6758s0029, Bostr.7200s0192, Bostr.13129s0468, Bostr.23997s0008, Bostr.12659s0235, Bostr.13175s0037, Bostr.1460s0075, Bostr.23794s0744, Bostr.28625s0288, Bostr.26675s0335, Bostr.20129s0365, Bostr.10040s0190, Bostr.0556s0500,
Bostr.22252s0087, Bostr.26527s0210, Bostr.7365s0057, Bostr.2902s0298, Bostr.0124s0191, Bostr.22495s0002, Bostr.30057s0024, Bostr.6864s0160, Bostr.7867s0246, Bostr.23794s0146, Bostr.0556s0351, Bostr.0556s0573, Bostr.3288s0190, Bostr.0556s0178, Bostr.23997s0009, Bostr.26527s0192, Bostr.0556s0337, Bostr.15774s0066, Bostr.0568s0312, Bostr.26833s0087, Bostr.7128s0435, Bostr.7128s0240, Bostr.28625s0032, Bostr.26527s0359, Bostr.20129s0390,
Bostr.15774s0267, Bostr.10040s0214, Bostr.25219s0110, Bostr.7200s0126, Bostr.25219s0280, Bostr.0556s0185, Bostr.25542s0017, Bostr.27895s0152, Bostr.15654s0049, Bostr.7867s0080, Bostr.23794s0857, Bostr.25542s0018, Bostr.0124s0162, Bostr.0556s0177, Bostr.11793s0041, Bostr.15774s0224, Bostr.23794s0226, Bostr.0568s0410, Bostr.19424s0575, Bostr.2570s0296, Bostr.29827s0123, Bostr.26675s0312, Bostr.2902s0230, Bostr.26959s0307, Bostr.7867s0628,
Bostr.1040s0077, Bostr.0556s0416, Bostr.28625s0296, Bostr.26527s0202, Bostr.0556s0456, Bostr.26527s0380, Bostr.0556s0129, Bostr.26527s0222, Bostr.19424s0400, Bostr.0556s0023, Bostr.20129s0178, Bostr.25219s0109, Bostr.1040s0024, Bostr.5325s0048, Bostr.10273s0455, Bostr.7903s0077, Bostr.10273s0396, Bostr.18473s0181, Bostr.6864s0129, Bostr.20129s0177, Bostr.0124s0174, Bostr.10689s0006, Bostr.13175s0019, Bostr.25993s0010, Bostr.20129s0489,
Bostr.3288s0078, Bostr.9017s0018, Bostr.25219s0175, Bostr.13671s0374, Bostr.6251s0022, Bostr.1460s0196, Bostr.0556s0706, Bostr.0556s0402, Bostr.10689s0059, Bostr.22252s0228, Bostr.19046s0027, Bostr.26527s0207, Bostr.7365s0055, Bostr.7867s0892, Bostr.29246s0019, Bostr.2570s0260, Bostr.22252s0323, Bostr.5763s0049, Bostr.6758s0040, Bostr.10273s0122, Bostr.0568s0301
